Pathway: Sesquiterpenoid and triterpenoid biosynthesis - Woronichinia naegeliana
KEGG pathway wna00909
Organism: Woronichinia naegeliana (Prokaryotes > Bacteria > Cyanobacteriota > Woronichinia)
The steps and any description are KEGG's general ones. This genome's genes are matched to them by orthology.
Only part of this genome's gene assignments is listed here.
Class: Metabolism > Metabolism of terpenoids and polyketides

Reactions:
trans,trans-Farnesyl diphosphate => Presqualene diphosphate. 2 trans,trans-Farnesyl diphosphate <=> Diphosphate + Presqualene diphosphate (R00702, EC 2.5.1.21). Catalysed by farnesyl-diphosphate farnesyltransferase: KA717_34890.
Presqualene diphosphate => Squalene. Presqualene diphosphate + NADPH + H+ <=> Diphosphate + Squalene + NADP+ (R02872, EC 2.5.1.21). Catalysed by farnesyl-diphosphate farnesyltransferase: KA717_34890.
Squalene <=> Diploptene (R07322, EC 5.4.99.17). Catalysed by squalene-hopene/tetraprenyl-beta-curcumene cyclase: shc (KA717_14815).
Squalene => Diplopterol. Squalene + H2O <=> Diplopterol (R07323, EC 4.2.1.129). Catalysed by squalene-hopene/tetraprenyl-beta-curcumene cyclase: shc.
